Organism: Triticum aestivum
Source: MapMan bin assignment (PLAZA 5.0)

ATPase components (37):
LOC123158046, LOC123043559, LOC123046832, LOC123085620, LOC123092406, LOC123071950, LOC123171566, LOC123051389, LOC123138733, LOC123187334, LOC123148213, LOC123145806, LOC123161846, LOC123166115, LOC123132619, LOC123149811, LOC123136671, LOC123144169, LOC123097733, LOC123168410, LOC123148137, LOC123136898, LOC123051417, LOC123190527, LOC123157545,
LOC123054679, LOC123156808, LOC542904, LOC123144346, LOC123127263, LOC123043518, LOC123080257, LOC123156917, LOC123165042, LOC123187372, LOC123165650, LOC123147124

Non-ATPase components (69):
- LOC100859961 (26S proteasome non-ATPase regulatory subunit 14 homolog)
- LOC123045154 (26S proteasome non-ATPase regulatory subunit 11 homolog)
- LOC123045563 (26S proteasome non-ATPase regulatory subunit 11 homolog)
- LOC123045802 (26S proteasome non-ATPase regulatory subunit 6)
- LOC123046483 (26S proteasome non-ATPase regulatory subunit 8 homolog A)
- LOC123046504 (26S proteasome non-ATPase regulatory subunit 1 homolog A)
- LOC123046980 (26S proteasome non-ATPase regulatory subunit 7 homolog A)
- LOC123050695 (26S proteasome non-ATPase regulatory subunit 13 homolog B)
- LOC123052982 (26S proteasome non-ATPase regulatory subunit 11 homolog)
- LOC123053407 (26S proteasome non-ATPase regulatory subunit 11 homolog)
- LOC123053681 (26S proteasome non-ATPase regulatory subunit 6)
- LOC123054337 (26S proteasome non-ATPase regulatory subunit 8 homolog A)
- LOC123054362 (26S proteasome non-ATPase regulatory subunit 1 homolog A)
- LOC123054811 (26S proteasome non-ATPase regulatory subunit 7 homolog A)
- LOC123056065 (26S proteasome regulatory subunit RPN13)
- LOC123061057 (26S proteasome non-ATPase regulatory subunit 14 homolog)
- LOC123063908 (26S proteasome non-ATPase regulatory subunit 1 homolog A-like)
- LOC123066099 (26S proteasome non-ATPase regulatory subunit 8 homolog A)
- LOC123069646 (26S proteasome non-ATPase regulatory subunit 14 homolog)
- LOC123084969 (probable 26S proteasome non-ATPase regulatory subunit 3)
- LOC123085192 (26S proteasome non-ATPase regulatory subunit 4 homolog)
- LOC123087573 (26S proteasome non-ATPase regulatory subunit 12 homolog A)
- LOC123088200 (26S proteasome non-ATPase regulatory subunit 8 homolog A)
- LOC123090876 (26S proteasome non-ATPase regulatory subunit 8 homolog A)
- LOC123092794 (26S proteasome non-ATPase regulatory subunit 4 homolog)
- LOC123093147 (probable 26S proteasome non-ATPase regulatory subunit 3)
- LOC123093149 (probable 26S proteasome non-ATPase regulatory subunit 3)
- LOC123095901 (26S proteasome non-ATPase regulatory subunit 8 homolog A)
- LOC123098091 (26S proteasome non-ATPase regulatory subunit 4 homolog)
- LOC123098420 (probable 26S proteasome non-ATPase regulatory subunit 3)
- LOC123099054 (26S proteasome non-ATPase regulatory subunit 11 homolog)
- LOC123104638 (probable 26S proteasome non-ATPase regulatory subunit 3)
- LOC123106002 (26S proteasome non-ATPase regulatory subunit 11 homolog)
- LOC123114355 (26S proteasome non-ATPase regulatory subunit 12 homolog A)
- LOC123122421 (probable 26S proteasome non-ATPase regulatory subunit 3)
- LOC123123848 (26S proteasome non-ATPase regulatory subunit 12 homolog A)
- LOC123126429 (26S proteasome non-ATPase regulatory subunit 13 homolog B)
- LOC123127611 (26S proteasome non-ATPase regulatory subunit 6)
- LOC123132233 (26S proteasome non-ATPase regulatory subunit 2 homolog A)
- LOC123133334 (26S proteasome regulatory subunit RPN13)
- LOC123134627 (26S proteasome non-ATPase regulatory subunit 8 homolog A-like)
- LOC123136272 (26S proteasome non-ATPase regulatory subunit 2 homolog A)
- LOC123137375 (26S proteasome non-ATPase regulatory subunit 6)
- LOC123141332 (26S proteasome non-ATPase regulatory subunit 1 homolog A)
- LOC123142148 (26S proteasome non-ATPase regulatory subunit 14 homolog)
- LOC123143777 (26S proteasome non-ATPase regulatory subunit 2 homolog A)
- LOC123144716 (26S proteasome non-ATPase regulatory subunit 6)
- LOC123148667 (26S proteasome non-ATPase regulatory subunit 2 homolog A)
- LOC123148668 (26S proteasome non-ATPase regulatory subunit 2 homolog A)
- LOC123149387 (26S proteasome non-ATPase regulatory subunit 8 homolog A)
- LOC123152663 (26S proteasome non-ATPase regulatory subunit 14 homolog)
- LOC123156185 (26S proteasome non-ATPase regulatory subunit 2 homolog A)
- LOC123156186 (26S proteasome non-ATPase regulatory subunit 2 homolog A)
- LOC123159489 (26S proteasome non-ATPase regulatory subunit 14 homolog)
- LOC123166116 (26S proteasome non-ATPase regulatory subunit 2 homolog A)
- LOC123166911 (26S proteasome non-ATPase regulatory subunit 8 homolog A)
- LOC123167705 (26S proteasome non-ATPase regulatory subunit 14 homolog)
- LOC123169364 (26S proteasome non-ATPase regulatory subunit 2 homolog A-like)
- LOC123169434 (26S proteasome non-ATPase regulatory subunit 14 homolog)
- LOC123181497 (26S proteasome non-ATPase regulatory subunit 13 homolog B)
- LOC123182034 (26S proteasome regulatory subunit RPN13)
- LOC123182717 (26S proteasome non-ATPase regulatory subunit 1 homolog A)
- LOC123188798 (26S proteasome non-ATPase regulatory subunit 11 homolog)
- LOC123190220 (26S proteasome non-ATPase regulatory subunit 8 homolog A-like)
- LOC123190239 (26S proteasome non-ATPase regulatory subunit 1 homolog A)
- LOC123190651 (26S proteasome non-ATPase regulatory subunit 7 homolog A)
- TraesCS1B03G0898400
- TraesCS2A03G0840500
- TraesCS4B03G0923100

MapMan bin: Protein homeostasis > ubiquitin-proteasome system > 26S proteasome > 19S regulatory particle
Identifier: 19.2.5.2
Parent bin: Protein homeostasis > ubiquitin-proteasome system > 26S proteasome
Child terms with annotated genes: Protein homeostasis > ubiquitin-proteasome system > 26S proteasome > 19S regulatory particle > ATPase components (37); Protein homeostasis > ubiquitin-proteasome system > 26S proteasome > 19S regulatory particle > non-ATPase components (69)
